Pathway: Base excision repair - Agarivorans sediminis
KEGG pathway agz03410
Organism: Agarivorans sediminis (Prokaryotes > Bacteria > other Gammaproteobacteria > Agarivorans)
Projected from a reference pathway through KEGG orthologs, so not all of it need apply to this organism.
Class: Genetic Information Processing > Replication and repair

Genes:
  nth (M0C34_09635): endonuclease III [K10773; EC 3.2.2.-, 4.2.99.18]
  ung (M0C34_20665): uracil-DNA glycosylase [K03648; EC 3.2.2.27]
  mutY (M0C34_16580): A/G-specific adenine glycosylase [K03575; EC 3.2.2.31]
  mutM (M0C34_20480): bifunctional DNA-formamidopyrimidine glycosylase/DNA-(apurinic or apyrimidinic site) lyase [K10563; EC 3.2.2.23, 4.2.99.18]
  M0C34_18205: DNA-3-methyladenine glycosylase I [K01246; EC 3.2.2.20]
  M0C34_15730: exodeoxyribonuclease III [K01142; EC 3.1.11.2]
  polA (M0C34_20060): DNA polymerase I [K02335; EC 2.7.7.7]
  recJ (M0C34_16460): single-stranded-DNA-specific exonuclease RecJ [K07462; EC 3.1.-.-]
  ligA (M0C34_06080): NAD-dependent DNA ligase LigA [K01972; EC 6.5.1.2]
